Oxidative phosphorylation in Rickettsia argasii T170-B

Class: Energy metabolism. Proteins placed by automatic annotation (unreviewed entries).

Member: cytochrome-c oxidase (EC 7.1.1.9). Genes: ctaD (RAT170B_1287, A0A0F3RDW5)
  4 Fe(II)-[cytochrome c] + O2 + 8 H(+)(in) = 4 Fe(III)-[cytochrome c] + 2 H2O + 4 H(+)(out) [RHEA:11436]
